IMP biosynthesis via salvage pathway in Niastella vici

Class: Purine metabolism. Proteins placed by automatic annotation (unreviewed entries).

Sub-pathway: IMP from hypoxanthine
Step 1 of 1: hypoxanthine phosphoribosyltransferase (EC 2.4.2.8). Genes: A3860_18225 (A0A1V9G226)
  IMP + diphosphate = hypoxanthine + 5-phospho-alpha-D-ribose 1-diphosphate [RHEA:17973]
  GMP + diphosphate = guanine + 5-phospho-alpha-D-ribose 1-diphosphate [RHEA:25424]
